Fatty acid activation in Roseicitreum antarcticum CGMCC 1 8894
Subsystem of EMBL GEMs Roseicitreum antarcticum CGMCC 1 8894, a genome-scale metabolic model of Roseicitreum antarcticum CGMCC 1 8894. It holds 3 reactions and 3 genes.
The model file names no subsystems; reactions are grouped by the subsystem or pathway that their identifiers have in BiGG, VMH, KEGG or MetaCyc, so a group may be only a fragment of its pathway.

- ATP + CoA + Hexadecanoate (n-C16:0) => AMP + Palmitoyl-CoA (n-C16:0CoA) + Diphosphate in the cytosol. Fatty acid  CoA ligase  hexadecanoate (EC 6.2.1.3), encoded by WP_092885550.1 or WP_092885932.1 or WP_092887659.1.
- ATP + CoA + Hexadecenoate (n-C16:1) => AMP + Hexadecenoyl-CoA (n-C16:1CoA) + Diphosphate in the cytosol. Fatty acid  CoA ligase  hexadecenoate, encoded by WP_092885550.1 or WP_092885932.1.
- ATP + CoA + Octadecenoate (n-C18:1) => AMP + Octadecenoyl-CoA (n-C18:1CoA) + Diphosphate in the cytosol. Fatty acid  CoA ligase  octadecenoate, encoded by WP_092885550.1 or WP_092885932.1.